Oxidoreductases: acting on CH or CH2 groups (EC 1.17) in the metabolic network seed_Seed214092_1 of Yersinia pestis

- 2,3,4,5-Tetrahydrodipicolinate:NADP+ oxidoreductase (rxn02929): NADP(+) + (S)-2,3,4,5-tetrahydrodipicolinate <=> NADPH + H(+) + (S)-2,3-dihydrodipicolinate [cytoplasm]. Genes: peg.639. EC 1.17.1.8
- 2'-Deoxyadenosine 5'-diphosphate:oxidized-thioredoxin 2'-oxidoreductase (rxn05231): ADP + Thioredoxin => trdox + dADP + H2O [cytoplasm]. Genes: (peg.1333 and peg.1334) or (peg.2686 and peg.2687 and peg.2688). EC 1.17.4.1
- 2'-Deoxyguanosine 5'-diphosphate:oxidized-thioredoxin 2'-oxidoreductase (rxn05233): GDP + Thioredoxin => dGDP + trdox + H2O [cytoplasm]. Genes: (peg.1333 and peg.1334) or (peg.2686 and peg.2687 and peg.2688). EC 1.17.4.1
- 2'-Deoxycytidine diphosphate:oxidized-thioredoxin 2'-oxidoreductase (rxn06076): CDP + Thioredoxin => dCDP + trdox + H2O [cytoplasm]. Genes: (peg.1333 and peg.1334) or (peg.2686 and peg.2687 and peg.2688). EC 1.17.4.1
- 2'-Deoxyuridine 5'-diphosphate:oxidized-thioredoxin 2'-oxidoreductase (rxn06075): UDP + Thioredoxin => dUDP + trdox + H2O [cytoplasm]. Genes: (peg.1333 and peg.1334) or (peg.2686 and peg.2687 and peg.2688). EC 1.17.4.1
- 2'-Deoxyadenosine 5'-triphosphate:oxydized-thioredoxin 2'-oxidoreductase (rxn05232): ATP + Thioredoxin => dATP + trdox + H2O [cytoplasm]. Genes: peg.3429. EC 1.17.4.2
- 2'-Deoxyguanosine 5'-triphosphate:oxydized-thioredoxin 2'-oxidoreductase (rxn05234): GTP + Thioredoxin => dGTP + trdox + H2O [cytoplasm]. Genes: peg.3429. EC 1.17.4.2
- 2'-Deoxyuridine 5'-triphosphate:oxydized-thioredoxin 2'-oxidoreductase (rxn05235): CTP + Thioredoxin => dCTP + trdox + H2O [cytoplasm]. Genes: peg.3429. EC 1.17.4.2
- 2'-Deoxyuridine 5'-triphosphate:oxydized-thioredoxin 2'-oxidoreductase (rxn05236): UTP + Thioredoxin => dUTP + trdox + H2O [cytoplasm]. Genes: peg.3429. EC 1.17.4.2
- isopentenyl-diphosphate:NAD(P)+ oxidoreductase (rxn04113): (2E)-4-hydroxy-3-methylbut-2-enyl diphosphate + NADPH + H(+) => NADP(+) + isopentenyl diphosphate + H2O [cytoplasm]. Genes: peg.636. EC 1.17.1.2
- isopentenyl-diphosphate:NAD+ oxidoreductase (rxn08756): NADH + (2E)-4-hydroxy-3-methylbut-2-enyl diphosphate + H(+) => NAD(+) + isopentenyl diphosphate + H2O [cytoplasm]. Genes: peg.636. EC 1.17.1.2
- R08210 (rxn08352): NADH + (2E)-4-hydroxy-3-methylbut-2-enyl diphosphate + H(+) => dimethylallyl diphosphate + NAD(+) + H2O [cytoplasm]. Genes: peg.636. EC 1.17.1.2
- dimethyallyl diphosphate:NADP+ oxidoreductase (rxn04996): (2E)-4-hydroxy-3-methylbut-2-enyl diphosphate + NADPH + H(+) => dimethylallyl diphosphate + NADP(+) + H2O [cytoplasm]. Genes: peg.636. EC 1.17.1.2
- Formate:NAD+ oxidoreductase (rxn00371): NAD(+) + formate => NADH + CO2 [cytoplasm]. Genes: peg.4001 and peg.4002 and peg.4003 and peg.4290. EC 1.17.1.9
